Ectoine biosynthesis in Streptomyces argyrophylli

Class: Amine and polyamine biosynthesis. Proteins placed by automatic annotation (unreviewed entries).

Sub-pathway: L-ectoine from L-aspartate 4-semialdehyde
Step 1 of 3: diaminobutyrate--2-oxoglutarate transaminase (EC 2.6.1.76). Genes: ectB (HKX69_26730, A0A6M4PP33)
  L-2,4-diaminobutanoate + 2-oxoglutarate = L-aspartate 4-semialdehyde + L-glutamate [RHEA:11160]
Step 2 of 3: diaminobutyrate acetyltransferase (EC 2.3.1.178). Genes: ectA (HKX69_26735, A0A6M4PRL1)
  L-2,4-diaminobutanoate + acetyl-CoA = (2S)-4-acetamido-2-aminobutanoate + CoA + H(+) [RHEA:16901]
Step 3 of 3: ectoine synthase (EC 4.2.1.108). Genes: ectC (HKX69_26725, A0A6M4PNU7)
  (2S)-4-acetamido-2-aminobutanoate = L-ectoine + H2O [RHEA:17281]
